MapMan bin: Protein homeostasis > proteolysis > metallopeptidase activities > FtsH endopeptidase activities > FtsH mitochondrial protease complexes
Species: Cardamine hirsuta
Database: MapMan bin assignment (PLAZA 5.0)
Identifier: 19.4.5.8.1
Parent bin: Protein homeostasis > proteolysis > metallopeptidase activities > FtsH endopeptidase activities
Child terms with annotated genes: Protein homeostasis > proteolysis > metallopeptidase activities > FtsH endopeptidase activities > FtsH mitochondrial protease complexes > component FtsH4/11 (2); Protein homeostasis > proteolysis > metallopeptidase activities > FtsH endopeptidase activities > FtsH mitochondrial protease complexes > FtsH3/10 matrix-AAA protease heterodimers (5)

Protein homeostasis > proteolysis > metallopeptidase activities > FtsH endopeptidase activities > FtsH mitochondrial protease complexes > component FtsH4/11 (2):
CARHR266240, CARHR114870

Protein homeostasis > proteolysis > metallopeptidase activities > FtsH endopeptidase activities > FtsH mitochondrial protease complexes > FtsH3/10 matrix-AAA protease heterodimers (5):
- CARHR007280
- CARHR122360
- CARHR148550
- CARHR199030
- CARHR213750
